# K4BJP4
Organism: Solanum lycopersicum

Receptors in cell-cell communication lists:
K4CGF9: listed by PlantPhoneDB; from orthologs